Pathway: Carbon fixation in photosynthetic organisms - Planococcus faecalis
KEGG pathway pfae00710
Organism: Planococcus faecalis (Prokaryotes > Bacteria > Bacilli > Planococcus)
The steps and any description are KEGG's general ones. This genome's genes are matched to them by orthology.
Class: Metabolism > Energy metabolism

[Reductive pentose phosphate cycle (Calvin cycle) (module M00165, partly present)]
Step 1: CO2 + D-Ribulose 1,5-bisphosphate => 3-Phospho-D-glycerate. Reaction R00024. No gene is listed for this step.
Step 2: 3-Phospho-D-glycerate => 3-Phospho-D-glyceroyl phosphate. ATP + 3-Phospho-D-glycerate <=> ADP + 3-Phospho-D-glyceroyl phosphate (R01512, EC 2.7.2.3). Catalysed by phosphoglycerate kinase: AJGP001_05620.
Step 3: 3-Phospho-D-glyceroyl phosphate => D-Glyceraldehyde 3-phosphate. D-Glyceraldehyde 3-phosphate + Orthophosphate + NAD+ <=> 3-Phospho-D-glyceroyl phosphate + NADH + H+ (R01061, EC 1.2.1.12, 1.2.1.59). Catalysed by glyceraldehyde 3-phosphate dehydrogenase (phosphorylating): AJGP001_05615, AJGP001_09845; glyceraldehyde-3-phosphate dehydrogenase (NAD(P)+) (phosphorylating): AJGP001_06810. Alternatively: D-Glyceraldehyde 3-phosphate + Orthophosphate + NADP+ <=> 3-Phospho-D-glyceroyl phosphate + NADPH + H+ (R01063, EC 1.2.1.59). Catalysed by glyceraldehyde-3-phosphate dehydrogenase (NAD(P)+) (phosphorylating): AJGP001_06810.
Step 4: D-Glyceraldehyde 3-phosphate <=> Glycerone phosphate (R01015, EC 5.3.1.1). Catalysed by triosephosphate isomerase (TIM): AJGP001_05625.
Step 5: D-Glyceraldehyde 3-phosphate + Glycerone phosphate => D-Fructose 1,6-bisphosphate. D-Fructose 1,6-bisphosphate <=> Glycerone phosphate + D-Glyceraldehyde 3-phosphate (R01068, EC 4.1.2.13). Catalysed by fructose-bisphosphate aldolase, class I: AJGP001_04180; fructose-bisphosphate aldolase, class II: AJGP001_14010.
Step 6: D-Fructose 1,6-bisphosphate => D-Fructose 6-phosphate. D-Fructose 1,6-bisphosphate + H2O <=> D-Fructose 6-phosphate + Orthophosphate (R00762, EC 3.1.3.11). Catalysed by fructose-1,6-bisphosphatase II: AJGP001_13995; fructose-1,6-bisphosphatase III: AJGP001_08245.
Step 7: D-Fructose 6-phosphate + D-Glyceraldehyde 3-phosphate <=> D-Erythrose 4-phosphate + D-Xylulose 5-phosphate (R01067, EC 2.2.1.1). Catalysed by transketolase: AJGP001_10620.
Step 8: D-Erythrose 4-phosphate + Glycerone phosphate => Sedoheptulose 1,7-bisphosphate. Sedoheptulose 1,7-bisphosphate <=> Glycerone phosphate + D-Erythrose 4-phosphate (R01829, EC 4.1.2.13). Catalysed by fructose-bisphosphate aldolase, class I: AJGP001_04180; fructose-bisphosphate aldolase, class II: AJGP001_14010.
Step 9: From the product of step 7: D-Erythrose 4-phosphate + D-Fructose 6-phosphate => Sedoheptulose 7-phosphate + D-Glyceraldehyde 3-phosphate. Sedoheptulose 7-phosphate + D-Glyceraldehyde 3-phosphate <=> D-Erythrose 4-phosphate + D-Fructose 6-phosphate (R08575, EC 2.2.1.2). Catalysed by transaldolase: AJGP001_14005.
Step 10: From the product of step 8: Sedoheptulose 1,7-bisphosphate => Sedoheptulose 7-phosphate. Reaction R01845. No gene is listed for this step.
Step 11: Sedoheptulose 7-phosphate + D-Glyceraldehyde 3-phosphate <=> D-Ribose 5-phosphate + D-Xylulose 5-phosphate (R01641, EC 2.2.1.1). Catalysed by transketolase: AJGP001_10620.
Step 12: D-Ribose 5-phosphate <=> D-Ribulose 5-phosphate (R01056, EC 5.3.1.6). Catalysed by ribose 5-phosphate isomerase B: AJGP001_13955.
Step 13: From the product of step 11: D-Xylulose 5-phosphate => D-Ribulose 5-phosphate. D-Ribulose 5-phosphate <=> D-Xylulose 5-phosphate (R01529, EC 5.1.3.1). Catalysed by ribulose-phosphate 3-epimerase: AJGP001_11490.
Step 14: D-Ribulose 5-phosphate => D-Ribulose 1,5-bisphosphate. Reaction R01523. No gene is listed for this step.

[Further reactions]
Oxaloacetate => (S)-Malate. (S)-Malate + NAD+ <=> Oxaloacetate + NADH + H+ (R00342, EC 1.1.1.37). Catalysed by malate dehydrogenase: AJGP001_06760.
Oxaloacetate => Phosphoenolpyruvate. ATP + Oxaloacetate <=> ADP + Phosphoenolpyruvate + CO2 (R00341, EC 4.1.1.49). Catalysed by phosphoenolpyruvate carboxykinase (ATP): AJGP001_06175.
